Lipoprotein biosynthesis (diacylglyceryl transfer) in Caballeronia calidae

Class: Protein modification. Proteins placed by automatic annotation (unreviewed entries).

Member: phosphatidylglycerol--prolipoprotein diacylglyceryl transferase (EC 2.5.1.145). Genes: lgt (AWB78_06115, A0A158E3K9)
  L-cysteinyl-[prolipoprotein] + a 1,2-diacyl-sn-glycero-3-phospho-(1'-sn-glycerol) = an S-1,2-diacyl-sn-glyceryl-L-cysteinyl-[prolipoprotein] + sn-glycerol 1-phosphate + H(+) [RHEA:56712]
